# Selenocompound metabolism - Aspergillus puulaauensis
KEGG pathway apuu00450
Organism: Aspergillus puulaauensis (Eukaryotes > Fungi > Ascomycetes > Eurotiomycetes)
Derived from the reference map by orthology, which does not show that the pathway is active here.
Class: Metabolism > Metabolism of other amino acids

Reactions
* Selenate => Adenylyl selenate. ATP + Selenate <=> Diphosphate + Adenylyl selenate (R04929, EC 2.7.7.4). Catalysed by sulfate adenylyltransferase: MET3 (APUU_31127S).
* Se-Methyl-L-selenocysteine => Methaneselenol. Se-Methyl-L-selenocysteine + H2O <=> Pyruvate + Ammonia + Methaneselenol (R09366, EC 4.4.1.1). Catalysed by cystathionine gamma-lyase: CYS3_1 (APUU_10376S), CYS3_2 (APUU_21781S).
* L-Selenocysteine => L-Selenocystathionine. O-Phosphorylhomoserine + L-Selenocysteine <=> L-Selenocystathionine + Orthophosphate (R04944, EC 2.5.1.48). Catalysed by cystathionine gamma-synthase: APUU_10331S, APUU_31498S.
* L-Selenocystathionine => Selenohomocysteine. L-Selenocystathionine + H2O <=> Selenohomocysteine + Ammonia + Pyruvate (R04941, EC 4.4.1.13). Catalysed by cysteine-S-conjugate beta-lyase: STR3 (APUU_80719S).
* Selenohomocysteine => L-Selenomethionine. Selenohomocysteine + 5-Methyltetrahydropteroyltri-L-glutamate <=> L-Selenomethionine + Tetrahydropteroyltri-L-glutamate (R09365, EC 2.1.1.14). Catalysed by 5-methyltetrahydropteroyltriglutamate--homocysteine methyltransferase: MET6 (APUU_70632A).
* L-Selenomethionine => Methaneselenol. L-Selenomethionine + H2O <=> Methaneselenol + Ammonia + 2-Oxobutanoate (R04770, EC 4.4.1.1). Catalysed by cystathionine gamma-lyase: CYS3_1, CYS3_2.
* L-Selenomethionine => Selenomethionyl-tRNA(Met). ATP + L-Selenomethionine + tRNA(Met) <=> AMP + Diphosphate + Selenomethionyl-tRNA(Met) (R04773, EC 6.1.1.10). Catalysed by methionyl-tRNA synthetase: MSM1 (APUU_40524S), APUU_50323S.
* L-Selenocysteine => L-Selenocystathionine. O-Succinyl-L-homoserine + L-Selenocysteine <=> L-Selenocystathionine + Succinate (R04946, EC 2.5.1.48). Catalysed by cystathionine gamma-synthase: APUU_10331S, APUU_31498S.
* Selenite => Hydrogen selenide. Hydrogen selenide + 3 NADP+ + 3 H2O <=> Selenite + 3 NADPH + 5 H+ (R03596, EC 1.8.1.9). Catalysed by thioredoxin reductase (NADPH): TRR1 (APUU_60293S).
* Methylselenic acid => Methaneselenol. 2 NADPH + 2 H+ + Methylselenic acid <=> 2 NADP+ + 2 H2O + Methaneselenol (R09372, EC 1.8.1.9). Catalysed by thioredoxin reductase (NADPH): TRR1.
